Tyrosine metabolism - Streptomyces alboflavus
KEGG pathway salf00350
Organism: Streptomyces alboflavus (Prokaryotes > Bacteria > Actinomycetota > Streptomyces)
Genes are placed on KEGG's reference pathway by orthology. The organism may not use every step.
Class: Metabolism > Amino acid metabolism

[Tyrosine degradation, tyrosine => homogentisate (module M00044, partly present)]
1) L-Tyrosine <=> 3-(4-Hydroxyphenyl)pyruvate. L-Tyrosine + 2-Oxoglutarate <=> 3-(4-Hydroxyphenyl)pyruvate + L-Glutamate (R00734, EC 2.6.1.1, 2.6.1.9). Catalysed by aspartate aminotransferase: SMD44_05207, SMD44_06527; histidinol-phosphate aminotransferase: hisC (SMD44_00658), hisC (SMD44_02008), hisC (SMD44_02253), hisC (SMD44_04270).
2) 3-(4-Hydroxyphenyl)pyruvate => Homogentisate. 3-(4-Hydroxyphenyl)pyruvate + Oxygen <=> Homogentisate + CO2 (R02521, EC 1.13.11.27). Catalysed by 4-hydroxyphenylpyruvate dioxygenase: SMD44_03236.
3) Homogentisate => 4-Maleylacetoacetate. Homogentisate + Oxygen <=> 4-Maleylacetoacetate (R02519, EC 1.13.11.5). Catalysed by homogentisate 1,2-dioxygenase: SMD44_01794.
4) 4-Maleylacetoacetate => 4-Fumarylacetoacetate. Reaction R03181. No gene is listed for this step.
5) 4-Fumarylacetoacetate => Acetoacetate + Fumarate. Acetoacetate + Fumarate <=> 4-Fumarylacetoacetate + H2O (R01364, EC 3.7.1.2). Catalysed by fumarylacetoacetase: SMD44_05144.

[Further reactions]
L-Tyrosine => 3,4-Dihydroxy-L-phenylalanine. L-Tyrosine + Oxygen <=> 3,4-Dihydroxy-L-phenylalanine + H2O (R00731, EC 1.14.18.1). Catalysed by tyrosinase: SMD44_03252, SMD44_04375.
5,6-Dihydroxyindole => Indole-5,6-quinone. 2 5,6-Dihydroxyindole + Oxygen <=> 2 Indole-5,6-quinone + 2 H2O (R04884, EC 1.14.18.1). Catalysed by tyrosinase: SMD44_03252, SMD44_04375.
Tyramine => 4-Hydroxyphenylacetaldehyde. Tyramine + H2O + Oxygen <=> 4-Hydroxyphenylacetaldehyde + Ammonia + Hydrogen peroxide (R02382, EC 1.4.3.21, 1.4.3.4). Catalysed by monoamine oxidase: SMD44_00154; primary-amine oxidase: SMD44_06707.
Maleylpyruvate <=> 3-Fumarylpyruvate (R03868, EC 5.2.1.4). Catalysed by maleylpyruvate isomerase: SMD44_02116.
L-Tyrosine => Dopaquinone. 3,4-Dihydroxy-L-phenylalanine + L-Tyrosine + Oxygen <=> Dopaquinone + 3,4-Dihydroxy-L-phenylalanine + H2O (R02078, EC 1.14.18.1). Catalysed by tyrosinase: SMD44_03252, SMD44_04375.
Succinate semialdehyde => Succinate. Succinate semialdehyde + NAD+ + H2O <=> Succinate + NADH + H+ (R00713, EC 1.2.1.16). Catalysed by succinate-semialdehyde dehydrogenase / glutarate-semialdehyde dehydrogenase: gabD (SMD44_00368), gabD (SMD44_05299).
Succinate semialdehyde => Succinate. Succinate semialdehyde + NADP+ + H2O <=> Succinate + NADPH + H+ (R00714, EC 1.2.1.16, 1.2.1.79). Catalysed by succinate-semialdehyde dehydrogenase / glutarate-semialdehyde dehydrogenase: gabD.
Dopamine => 3,4-Dihydroxyphenylacetaldehyde. Dopamine + H2O + Oxygen <=> 3,4-Dihydroxyphenylacetaldehyde + Ammonia + Hydrogen peroxide (R04300, EC 1.4.3.21, 1.4.3.4). Catalysed by monoamine oxidase: SMD44_00154; primary-amine oxidase: SMD44_06707.
3-Methoxytyramine => 3-Methoxy-4-hydroxyphenylacetaldehyde. 3-Methoxytyramine + H2O + Oxygen <=> 3-Methoxy-4-hydroxyphenylacetaldehyde + Hydrogen peroxide + Ammonia (R04890, EC 1.4.3.4). Catalysed by monoamine oxidase: SMD44_00154.
L-Noradrenaline => 3,4-Dihydroxymandelaldehyde. L-Noradrenaline + H2O + Oxygen <=> 3,4-Dihydroxymandelaldehyde + Ammonia + Hydrogen peroxide (R02532, EC 1.4.3.4). Catalysed by monoamine oxidase: SMD44_00154.
L-Normetanephrine => 3-Methoxy-4-hydroxyphenylglycolaldehyde. L-Normetanephrine + H2O + Oxygen <=> 3-Methoxy-4-hydroxyphenylglycolaldehyde + Ammonia + Hydrogen peroxide (R04893, EC 1.4.3.4). Catalysed by monoamine oxidase: SMD44_00154.
L-Adrenaline => 3,4-Dihydroxymandelaldehyde. L-Adrenaline + H2O + Oxygen <=> 3,4-Dihydroxymandelaldehyde + Methylamine + Hydrogen peroxide (R02919, EC 1.4.3.4). Catalysed by monoamine oxidase: SMD44_00154.
L-Metanephrine => 3-Methoxy-4-hydroxyphenylglycolaldehyde. L-Metanephrine + H2O + Oxygen <=> 3-Methoxy-4-hydroxyphenylglycolaldehyde + Hydrogen peroxide + Methylamine (R04894, EC 1.4.3.4). Catalysed by monoamine oxidase: SMD44_00154.
3,4-Dihydroxyphenylethyleneglycol <=> 3,4-Dihydroxymandelaldehyde. 3,4-Dihydroxyphenylethyleneglycol + NAD+ <=> 3,4-Dihydroxymandelaldehyde + NADH + H+ (R04880, EC 1.1.1.1). Catalysed by S-(hydroxymethyl)glutathione dehydrogenase / alcohol dehydrogenase: frmA (SMD44_01787), frmA (SMD44_02532); acetaldehyde dehydrogenase / alcohol dehydrogenase: adhE (SMD44_01841), adhE (SMD44_08162).
